A KEGG organism pathway
Organism: Galeopterus variegatus (Sunda flying lemur) (Eukaryotes > Animals > Mammals > Dermoptera)
Genes are placed on KEGG's reference pathway by orthology. The organism may not use every step.

## Interactions and regulation (reference wiring, genes placed by orthology)
  3',5'-Cyclic AMP activates RAPGEF2 and PRKACA/PRKACB.
  RAPGEF2 activates HRAS group (HRAS, KRAS, NRAS, RRAS, RRAS2, MRAS).
  HRAS group activates BRAF, RAF1 and ARAF.
  HRAS group is linked to MAP3K1 (relation type not given).
  ARAF activates MAP2K1 and MAP2K2 by phosphorylation.
  MAP2K2 phosphorylates MAPK1/MAPK3.
  MAPK1/MAPK3 binds LAMTOR3.
  MAPK1/MAPK3 phosphorylates MAPT, STMN1, PLA2G4A group (PLA2G4A, PLA2G4F, PLA2G4B, PLA2G4D, PLA2G4E), MKNK1/MKNK2, RPS6KA3 group (RPS6KA3, RPS6KA6, RPS6KA1, 103598337 [RPS6KA]), ELK1, ELK4 and the complex of MYC + MAX.
  LAMTOR3 binds MAP2K1 and MAP2K2.
  MAP2K1 phosphorylates MAPK1/MAPK3.
  RPS6KA3 group phosphorylates ATF4.
  MKNK1/MKNK2 phosphorylates ATF4.
  RAF1 phosphorylates MAP2K1 and MAP2K2.
  BRAF phosphorylates MAP2K1 and MAP2K2.
  MAP3K1 phosphorylates CHUK/IKBKB/IKBKG, MAP2K4, MAP2K1 and MAP2K2.
  CHUK/IKBKB/IKBKG acts indirectly on NFKB1 group (NFKB1, NFKB2, RELA, RELB).
  MAP2K4 binds MAPK8IP3, CRKL/CRK, FLNA and ARRB2/ARRB1.
  MAP2K4 phosphorylates MAPK8 group (MAPK8, MAPK9, 103582610 [JNK], 103603521 [JNK]).
  MAPK8IP3 binds MAP3K1.
  MAPK8 group binds MAPK8IP3 and CRKL/CRK.
  MAPK8 group phosphorylates JUN/FOS, 103583578 [JUND], ELK1 and TP53.
  MAPK8 group inhibits NFATC1 and NFATC3 by phosphorylation.
  PRKACA/PRKACB phosphorylates RAP1A/RAP1B.
  RAP1A/RAP1B activates BRAF.
  Diacylglycerol activates PRKCA group (PRKCA, PRKCB, PRKCG, 103583388 [PRKCG]) and PRKACA/PRKACB.
  PRKCA group phosphorylates HRAS group and RAF1.
  CACNA1A group (CACNA1A, CACNA1C, CACNA1E, CACNA1F, CACNA1G, CACNA1H, CACNA1I, CACNA1S, CACNA2D1, CACNA2D2, CACNA2D4, CACNB1, CACNB2, CACNB3, CACNB4, CACNG1, CACNG2, CACNG3, CACNG5, CACNG6, CACNG7, CACNG8, 103604574 [CACNA1B], 103603077 [CACNA1D], 103603645 [CACNA2D3], 103581745 [CACNG4], 103610657 [CACNG4]) is linked to RASGRF2 and RASGRP1 group (RASGRP1, RASGRP2, RASGRP4, 103586838 [RASGRP3], 103597236 [RASGRP3]) via Calcium cation.
  RASGRP1 group activates HRAS group.
  RASGRF2 activates HRAS group.
  EGF group (EGF, TGFA, EREG, AREG, FGF1, FGF5, FGF7, FGF20, FGF9, FGF17, FGF18, FGF8, FGF16, FGF10, FGF3, FGF6, FGF22, FGF19, FGF21, FGF23, NGF, BDNF, NTF3, NTF4, IGF1, IGF2, PDGFA, PDGFB, PDGFD, PDGFC, CSF1, KITLG, VEGFA, VEGFB, PGF, VEGFC, VEGFD, HGF, ANGPT1, ANGPT2, EFNA5, EFNA3, EFNA4, EFNA1, GDNF, NRTN, ARTN, PSPN, 103604998 [FGF], 103592617 [FLT3LG], 103592618 [FLT3LG], 103611005 [ANGPT4], 103592936 [PSPN]) activates EGFR group (EGFR, ERBB2, ERBB3, FGFR1, FGFR2, FGFR3, FGFR4, NGFR, NTRK1, NTRK2, IGF1R, PDGFRA, PDGFRB, CSF1R, KIT, FLT3, FLT1, FLT4, KDR, MET, TEK, EPHA2, RET, 103604776 [EGFR], 103581771 [NGFR], 103604564 [INSR], 103610970 [FLT3]).
  GNA12 activates RASA2.
  RASA2 inhibits HRAS group.
  SOS2 binds GRB2.
  SOS2 activates HRAS group.
  GRB2 binds EGFR group.
  NF1 inhibits HRAS group.
  RASA1 inhibits HRAS group.
  PTPRR group (PTPRR, PTPN5, PTPN7, DUSP3) inhibits MAPK1/MAPK3 by dephosphorylation.
  DUSP1 group (DUSP1, DUSP4, DUSP16, DUSP8, DUSP7, DUSP2, DUSP5, DUSP6, DUSP9, DUSP10) inhibits MAPK1/MAPK3 by dephosphorylation.
  HSPA8 group (HSPA8, HSPA1A, HSPA1L, 103582623 [HSPA1_6_8]) inhibits MAPK8 group.
  PPP3CA group (PPP3CA, PPP3CC, PPP3CB, PPP3R2) dephosphorylates NFATC1 and NFATC3.
  The complex of SRF + ELK4 + ELK1 induces expression of FOS.
  SRF binds ELK1 and ELK4.
  RAC1 group (RAC1, RAC2, RAC3, 103598977 [CDC42]) activates MAP3K1 and PAK2/103600263 [PAK1].
  PAK2/103600263 [PAK1] phosphorylates MAP3K2/MAP3K3.
  MAP4K4 phosphorylates MAP3K1.
  103606904 [MAP4K3] phosphorylates MAP3K1.
  MAP3K9/MAP3K10/103609169 [MLK4] phosphorylates MAP2K7.
  MAP2K7 binds MAPK8IP3.
  MAP2K7 phosphorylates MAPK8 group.
  MAP3K8 phosphorylates MAP3K14, CHUK/IKBKB/IKBKG, MAP2K1 and MAP2K2.
  MAP3K14 acts indirectly on NFKB1 group.
  MAP3K14 phosphorylates CHUK/IKBKB/IKBKG.
  PPM1A inhibits MAP2K3, MAP2K6, MAP2K7 and MAP2K4 by dephosphorylation.
  MAP2K6 phosphorylates MAPK12 group (MAPK12, MAPK11, MAPK13, MAPK14).
  MAPK12 group phosphorylates ATF2, ELK1, TP53, ELK4, DDIT3, MAX, MEF2C, MAPKAPK5, MAPKAPK2/MAPKAPK3, RPS6KA5/RPS6KA4 and CDC25B.
  RPS6KA5/RPS6KA4 phosphorylates ATF4.
  MAPKAPK2/MAPKAPK3 phosphorylates HSPB1 and ATF4.
  MAPKAPK5 phosphorylates HSPB1.
  MAP2K3 phosphorylates MAPK12 group.
  MAPK8IP1/MAPK8IP2 binds MAPK8 group, MAP2K7, MAP3K11 and MAP4K1.
  MAP4K1 phosphorylates MAP3K11.
  MAP3K11 binds MAPK8IP3.
  MAP3K11 phosphorylates MAP2K7.
  DUSP4 group (DUSP4, DUSP16, DUSP8, DUSP7, DUSP2, DUSP5, DUSP9, DUSP10) inhibits MAPK8 group and MAPK12 group by dephosphorylation.
  MECOM inhibits MAPK8 group.
  TNF activates TNFRSF1A.
  TNFRSF1A is linked to TRADD (relation type not given).
  TRADD activates TRAF2/103610047 [TRAF2].
  TRADD indirectly activates CASP3.
  CASP3 activates STK4/STK3/103603673 [STK3], PAK2/103600263 [PAK1] and MAP3K1.
  TRAF2/103610047 [TRAF2] activates MAP4K2, MAP3K5, MAP3K1 and TAB1.
  TAB1 activates MAP3K7.
  MAP3K7 phosphorylates MAP3K14, CHUK/IKBKB/IKBKG, MAP2K3, MAP2K6 and NLK.
  MAP3K5 phosphorylates MAP2K3 and MAP2K6.
  IL1A/IL1B activates IL1R1/IL1RAP.
  IL1R1/IL1RAP activates MYD88.
  MYD88 activates IRAK1/IRAK4.
  IRAK1/IRAK4 indirectly activates TRAF6.
  TRAF6 binds TAB1.
  FASLG activates FAS.
  FAS activates DAXX.
  DAXX activates MAP3K5.
  TGFB2 group (TGFB2, TGFB3, 103599185 [TGFB1], 103599191 [TGFB1]) activates TGFBR2/TGFBR1.
  TGFBR2/TGFBR1 activates DAXX.
  Lipopolysaccharide activates CD14.
  CD14 acts indirectly on TAB1.
  MAP3K12/MAP3K13 phosphorylates MAP2K7.
  MAP3K20 phosphorylates MAP2K7.
  MAP3K6 phosphorylates MAP2K3 and MAP2K6.
  AKT3 group (AKT3, AKT1, AKT2, 103605698 [AKT]) inhibits MAP3K5 and MAP2K4 by phosphorylation.
  PTPRR group inhibits MAPK8 group and MAPK12 group by dephosphorylation.
  GADD45G/GADD45A/GADD45B activates MAP3K4.
  MAP3K4 activates MAP2K3 and MAP2K6 by phosphorylation.
  TAB2 binds TRAF6.
  TAB2 activates MAP3K7.
  ECSIT binds TRAF6.
  TAOK1/TAOK3/TAOK2 activates MAP2K3 and MAP2K6 by phosphorylation.
  PPM1B inhibits MAP3K7 by dephosphorylation.
  PPP5C/103583476 [PPP5C] inhibits MAP3K5 by dephosphorylation.
  103598824 [MAP2K5] phosphorylates MAPK7.
  MAPK7 phosphorylates NR4A1.

## Genes
  103581745: voltage-dependent calcium channel gamma-4 [K04869]
  103581771: tumor necrosis factor receptor superfamily member 16 [K02583]
  CACNG1 (103582054): voltage-dependent calcium channel gamma-1 subunit [K04866]
  NGFR (103582159): tumor necrosis factor receptor superfamily member 16 [K02583]
  103582610: mitogen-activated protein kinase 9-like isoform X1 [K04440; EC 2.7.11.24]
  103582623: LOW QUALITY PROTEIN: heat shock 70 kDa protein 6-like [K03283]
  MAP2K6 (103583282): dual specificity mitogen-activated protein kinase kinase 6 [K04433; EC 2.7.12.2]
  103583388: protein kinase C gamma type [K19663; EC 2.7.11.13]
  103583476: LOW QUALITY PROTEIN: serine/threonine-protein phosphatase 5-like [K04460; EC 3.1.3.16]
  103583578: transcription factor jun-D [K04449]
  PDGFRB (103585042): platelet-derived growth factor receptor beta isoform X1 [K05089; EC 2.7.10.1]
  CSF1R (103585043): macrophage colony-stimulating factor 1 receptor [K05090; EC 2.7.10.1]
  NFATC1 (103585050): nuclear factor of activated T-cells, cytoplasmic 1 [K04446]
  PPM1A (103585077): protein phosphatase 1A [K04457; EC 3.1.3.16]
  STMN1 (103585085): stathmin [K04381]
  PRKACA (103585135): cAMP-dependent protein kinase catalytic subunit alpha isoform X1 [K04345; EC 2.7.11.11]
  GRB2 (103585172): growth factor receptor-bound protein 2 [K04364]
  NR4A1 (103585224): nuclear receptor subfamily 4 group A member 1 [K04465]
  TAOK1 (103585407): serine/threonine-protein kinase TAO1 [K04429; EC 2.7.11.1]
  CACNB4 (103585423): voltage-dependent L-type calcium channel subunit beta-4 [K04865]
  MKNK1 (103585476): MAP kinase-interacting serine/threonine-protein kinase 1 isoform X1 [K04372; EC 2.7.11.1]
  RASGRF2 (103585600): ras-specific guanine nucleotide-releasing factor 2 [K12326]
  MAPK8 (103585627): mitogen-activated protein kinase 8 [K04440; EC 2.7.11.24]
  CSF1 (103585638): macrophage colony-stimulating factor 1 isoform X1 [K05453]
  GNA12 (103585712): guanine nucleotide-binding protein subunit alpha-12 [K04346]
  VEGFA (103585760): LOW QUALITY PROTEIN: vascular endothelial growth factor A [K05448]
  SRF (103585764): serum response factor [K04378]
  TGFB3 (103585960): transforming growth factor beta-3 [K13377]
  NFATC3 (103586032): nuclear factor of activated T-cells, cytoplasmic 3 [K17333]
  CACNA1E (103586186): voltage-dependent R-type calcium channel subunit alpha-1E isoform X1 [K04852]
  RPS6KA4 (103586225): ribosomal protein S6 kinase alpha-4 [K16510; EC 2.7.11.1]
  VEGFB (103586230): vascular endothelial growth factor B [K16858]
  PAK2 (103586253): serine/threonine-protein kinase PAK 2 [K04410; EC 2.7.11.1]
  PGF (103586269): placenta growth factor isoform X1 [K16859]
  FGF5 (103586304): fibroblast growth factor 5 isoform X1 [K04358]
  MEF2C (103586448): myocyte-specific enhancer factor 2C isoform X1 [K04454]
  CACNA2D1 (103586524): voltage-dependent calcium channel subunit alpha-2/delta-1 [K04858]
  PDGFD (103586679): platelet-derived growth factor D isoform X1 [K05450]
  MAP3K20 (103586833): mitogen-activated protein kinase kinase kinase MLT isoform X1 [K04424; EC 2.7.11.25]
  103586838: RAS guanyl-releasing protein 3 [K12362]
  KITLG (103587175): kit ligand isoform X1 [K05461]
  TGFBR1 (103587310): TGF-beta receptor type-1 [K04674; EC 2.7.11.30]
  HGF (103587362): hepatocyte growth factor isoform X1 [K05460]
  MAPK12 (103587477): mitogen-activated protein kinase 12 isoform X1 [K04441; EC 2.7.11.24]
  MAPK11 (103587478): mitogen-activated protein kinase 11 isoform X1 [K04441; EC 2.7.11.24]
  MECOM (103587514): MDS1 and EVI1 complex locus protein EVI1 isoform X1 [K04462; EC 2.1.1.367]
  FGFR3 (103587648): fibroblast growth factor receptor 3 [K05094; EC 2.7.10.1]
  HSPA8 (103587696): heat shock cognate 71 kDa protein [K03283]
  FGF21 (103587751): fibroblast growth factor 21 [K22429]
  NTF4 (103587766): neurotrophin-4 [K12457]
  MYC (103587820): myc proto-oncogene protein [K04377]
  ANGPT1 (103588087): angiopoietin-1 isoform X1 [K05465]
  NFKB2 (103588100): nuclear factor NF-kappa-B p100 subunit isoform X1 [K04469]
  CACNB2 (103588190): voltage-dependent L-type calcium channel subunit beta-2 isoform X1 [K04863]
  TEK (103588261): angiopoietin-1 receptor [K05121; EC 2.7.10.1]
  GADD45G (103588373): growth arrest and DNA damage-inducible protein GADD45 gamma [K04402]
  ARRB2 (103588410): beta-arrestin-2 [K04439]
  RPS6KA5 (103588451): ribosomal protein S6 kinase alpha-5 [K04445; EC 2.7.11.1]
  EGF (103588497): pro-epidermal growth factor isoform X1 [K04357]
  NTRK1 (103588563): high affinity nerve growth factor receptor isoform X1 [K03176; EC 2.7.10.1]
  ARTN (103588652): artemin [K25415]
  FGF7 (103588673): fibroblast growth factor 7 [K04358]
  MAPK8IP1 (103588723): C-Jun-amino-terminal kinase-interacting protein 1 [K04434]
  FGF20 (103588746): fibroblast growth factor 20 [K04358]
  CACNA1H (103588777): voltage-dependent T-type calcium channel subunit alpha-1H [K04855]
  CHUK (103588798): inhibitor of nuclear factor kappa-B kinase subunit alpha [K04467; EC 2.7.11.10]
  CACNB3 (103588862): voltage-dependent L-type calcium channel subunit beta-3 isoform X1 [K04864]
  MAP3K9 (103588927): mitogen-activated protein kinase kinase kinase 9 isoform X1 [K04417; EC 2.7.11.25]
  CACNA1G (103588981): voltage-dependent T-type calcium channel subunit alpha-1G [K04854]
  MAP3K3 (103589229): mitogen-activated protein kinase kinase kinase 3 [K04421; EC 2.7.11.25]
  IKBKB (103589266): inhibitor of nuclear factor kappa-B kinase subunit beta [K07209; EC 2.7.11.10]
  NRAS (103589329): GTPase NRas [K07828]
  SOS2 (103589434): son of sevenless homolog 2 isoform X1 [K03099]
  CASP3 (103589530): caspase-3 [K02187; EC 3.4.22.56]
  PRKACB (103589593): cAMP-dependent protein kinase catalytic subunit beta isoform X1 [K04345; EC 2.7.11.11]
  PDGFRA (103589787): platelet-derived growth factor receptor alpha [K04363; EC 2.7.10.1]
  RAP1A (103589910): ras-related protein Rap-1A [K04353]
  ANGPT2 (103589952): angiopoietin-2 isoform X1 [K05466]
  CACNA2D4 (103590239): voltage-dependent calcium channel subunit alpha-2/delta-4 [K04861]
  AREG (103590266): amphiregulin [K09782]
  EREG (103590268): proepiregulin [K09784]
  AKT3 (103590279): RAC-gamma serine/threonine-protein kinase [K04456; EC 2.7.11.1]
  FLT4 (103590309): vascular endothelial growth factor receptor 3 [K05097; EC 2.7.10.1]
  MAPKAPK5 (103590468): MAP kinase-activated protein kinase 5 [K04442; EC 2.7.11.1]
  MAP4K2 (103590605): mitogen-activated protein kinase kinase kinase kinase 2 isoform X1 [K04414; EC 2.7.11.1]
  RAF1 (103590618): RAF proto-oncogene serine/threonine-protein kinase [K04366; EC 2.7.11.1]
  RASGRP2 (103590620): RAS guanyl-releasing protein 2 [K12361]
  FGF1 (103590682): fibroblast growth factor 1 isoform X1 [K18496]
  NRTN (103590765): neurturin [K25414]
  RPS6KA3 (103590810): ribosomal protein S6 kinase alpha-3 [K04373; EC 2.7.11.1]
  PDGFC (103590948): platelet-derived growth factor C isoform X1 [K05450]
  PPP3CA (103591114): serine/threonine-protein phosphatase 2B catalytic subunit alpha isoform [K04348; EC 3.1.3.16]
  CACNB1 (103591194): voltage-dependent L-type calcium channel subunit beta-1 isoform X1 [K04862]
  MAPK8IP2 (103591307): C-Jun-amino-terminal kinase-interacting protein 2 [K04435]
  TP53 (103591400): cellular tumor antigen p53 [K04451]
  MAP3K13 (103591456): mitogen-activated protein kinase kinase kinase 13 [K04422; EC 2.7.11.25]
  MAP4K1 (103591473): LOW QUALITY PROTEIN: mitogen-activated protein kinase kinase kinase kinase 1 [K04408; EC 2.7.11.1]
  RASGRP4 (103591480): RAS guanyl-releasing protein 4 [K12363]
  DUSP4 (103591666): dual specificity protein phosphatase 4 [K04459; EC 3.1.3.16, 3.1.3.48]
  FGF9 (103591744): fibroblast growth factor 9 [K04358]
  MAP3K2 (103591821): mitogen-activated protein kinase kinase kinase 2 [K04420; EC 2.7.11.25]
  DUSP3 (103591856): dual specificity protein phosphatase 3 [K17614; EC 3.1.3.16, 3.1.3.48]
  TGFBR2 (103591905): TGF-beta receptor type-2 isoform X1 [K04388; EC 2.7.11.30]
  MAP3K5 (103591967): mitogen-activated protein kinase kinase kinase 5 [K04426; EC 2.7.11.25]
  NGF (103591972): beta-nerve growth factor [K02582]
  GADD45A (103592005): growth arrest and DNA damage-inducible protein GADD45 alpha [K04402]
  MAP3K4 (103592019): mitogen-activated protein kinase kinase kinase 4 [K04428; EC 2.7.11.25]
  MAPK1 (103592192): mitogen-activated protein kinase 1 [K04371; EC 2.7.11.24]
  HSPA1A (103592355): heat shock 70 kDa protein 1A/1B isoform X1 [K03283]
  HSPA1L (103592356): heat shock 70 kDa protein 1-like [K03283]
  TNF (103592383): tumor necrosis factor [K03156]
  JUN (103592390): transcription factor AP-1 [K04448]
  PRKCB (103592574): protein kinase C beta type isoform X1 [K19662; EC 2.7.11.13]
  RRAS (103592600): ras-related protein R-Ras [K07829]
  103592617: fms-related tyrosine kinase 3 ligand [K05454]
  103592618: fms-related tyrosine kinase 3 ligand [K05454]
  DUSP16 (103592692): dual specificity protein phosphatase 16 [K04459; EC 3.1.3.16, 3.1.3.48]
  CRKL (103592708): crk-like protein [K04438]
  PLA2G4A (103592768): cytosolic phospholipase A2 [K16342; EC 3.1.1.4]
  NTRK2 (103592883): BDNF/NT-3 growth factors receptor isoform X1 [K04360; EC 2.7.10.1]
  PSPN (103592934): persephin [K25416]
  103592936: persephin [K25416]
  MAP3K12 (103592973): mitogen-activated protein kinase kinase kinase 12 isoform X1 [K04423; EC 2.7.11.25]
  STK3 (103593030): serine/threonine-protein kinase 3 [K04412]
  TAB2 (103593058): TGF-beta-activated kinase 1 and MAP3K7-binding protein 2 [K04404]
  FGFR4 (103593101): fibroblast growth factor receptor 4 isoform X1 [K05095; EC 2.7.10.1]
  RAC3 (103593345): ras-related C3 botulinum toxin substrate 3 [K07861]
  NTF3 (103593462): neurotrophin-3 [K04356]
  RASA1 (103593622): ras GTPase-activating protein 1 isoform X1 [K04352]
  CACNA2D2 (103593717): voltage-dependent calcium channel subunit alpha-2/delta-2 [K04859]
  DUSP9 (103593930): dual specificity protein phosphatase 9 [K18498; EC 3.1.3.16, 3.1.3.48]
  FGF17 (103593962): fibroblast growth factor 17 [K04358]
  ERBB3 (103593998): receptor tyrosine-protein kinase erbB-3 isoform X1 [K05084; EC 2.7.10.1]
  RAC1 (103594082): ras-related C3 botulinum toxin substrate 1 [K04392]
  ARAF (103594183): serine/threonine-protein kinase A-Raf [K08845; EC 2.7.11.1]
  ELK1 (103594186): ETS domain-containing protein Elk-1 isoform X1 [K04375]
  DDIT3 (103594198): DNA damage-inducible transcript 3 protein isoform X1 [K04452]
  DUSP6 (103594326): dual specificity protein phosphatase 6 [K21946; EC 3.1.3.16, 3.1.3.48]
  FGF18 (103594351): fibroblast growth factor 18 [K04358]
  CACNA1C (103595029): voltage-dependent L-type calcium channel subunit alpha-1C [K04850]
  FLNA (103595098): filamin-A isoform X1 [K04437]
  IRAK1 (103595100): interleukin-1 receptor-associated kinase 1 [K04730; EC 2.7.11.1]
  PDGFA (103595105): platelet-derived growth factor subunit A isoform X1 [K04359]
  IGF1R (103595208): insulin-like growth factor 1 receptor isoform X1 [K05087; EC 2.7.10.1]
  IGF2 (103595283): insulin-like growth factor II [K13769]
  EGFR (103595295): epidermal growth factor receptor [K04361; EC 2.7.10.1]
  MAP3K11 (103595332): mitogen-activated protein kinase kinase kinase 11 [K04419; EC 2.7.11.25]
  RELA (103595334): transcription factor p65 [K04735]
  RAP1B (103595400): ras-related protein Rap-1b [K07836]
  RAPGEF2 (103595406): rap guanine nucleotide exchange factor 2 isoform X1 [K08018]
  FGF8 (103595413): fibroblast growth factor 8 [K04358]
  IRAK4 (103595699): interleukin-1 receptor-associated kinase 4 [K04733; EC 2.7.11.1]
  KIT (103595701): mast/stem cell growth factor receptor Kit isoform X1 [K05091; EC 2.7.10.1]
  CACNA1A (103595819): voltage-dependent P/Q-type calcium channel subunit alpha-1A [K04344]
  IL1B (103595825): interleukin-1 beta [K04519]
  IL1A (103595826): interleukin-1 alpha [K04383]
  DUSP1 (103595912): dual specificity protein phosphatase 1 [K21278; EC 3.1.3.16, 3.1.3.48]
  NLK (103595980): serine/threonine-protein kinase NLK isoform X1 [K04468; EC 2.7.11.24]
  MAP3K14 (103595998): mitogen-activated protein kinase kinase kinase 14 [K04466; EC 2.7.11.25]
  MAP2K1 (103596129): dual specificity mitogen-activated protein kinase kinase 1 [K04368; EC 2.7.12.2]
  GDNF (103596138): glial cell line-derived neurotrophic factor isoform X1 [K05452]
  BRAF (103596180): serine/threonine-protein kinase B-raf isoform X1 [K04365; EC 2.7.11.1]
  AKT1 (103596384): RAC-alpha serine/threonine-protein kinase [K04456; EC 2.7.11.1]
  MAP2K7 (103596394): dual specificity mitogen-activated protein kinase kinase 7 isoform X1 [K04431; EC 2.7.12.2]
  FLT1 (103596721): vascular endothelial growth factor receptor 1 [K05096; EC 2.7.10.1]
  ELK4 (103596809): LOW QUALITY PROTEIN: ETS domain-containing protein Elk-4 [K04376]
  TAOK3 (103596885): serine/threonine-protein kinase TAO3 isoform X1 [K04429; EC 2.7.11.1]
  GADD45B (103597016): growth arrest and DNA damage-inducible protein GADD45 beta [K04402]
  NFKB1 (103597025): nuclear factor NF-kappa-B p105 subunit [K02580]
  FGF16 (103597068): fibroblast growth factor 16 [K04358]
  MET (103597189): hepatocyte growth factor receptor [K05099; EC 2.7.10.1]
  CACNA1S (103597229): voltage-dependent L-type calcium channel subunit alpha-1S [K04857]
  103597236: RAS guanyl-releasing protein 3 [K12362]
  RASGRP1 (103597262): RAS guanyl-releasing protein 1 [K04350]
  VEGFC (103597355): vascular endothelial growth factor C [K05449]
  MAPK8IP3 (103597588): C-Jun-amino-terminal kinase-interacting protein 3 isoform X1 [K04436]
  DAXX (103597950): death domain-associated protein 6 [K02308]
  PPP3CC (103598106): serine/threonine-protein phosphatase 2B catalytic subunit gamma isoform isoform X1 [K04348; EC 3.1.3.16]
  PTPN5 (103598115): tyrosine-protein phosphatase non-receptor type 5 [K18018; EC 3.1.3.48]
  MAPK7 (103598189): mitogen-activated protein kinase 7 isoform X1 [K04464; EC 2.7.11.24]
  PPP3CB (103598210): serine/threonine-protein phosphatase 2B catalytic subunit beta isoform isoform X1 [K04348; EC 3.1.3.16]
  AKT2 (103598325): RAC-beta serine/threonine-protein kinase isoform X1 [K04456; EC 2.7.11.1]
  103598337: ribosomal protein S6 kinase alpha-2 [K04373; EC 2.7.11.1]
  ARRB1 (103598410): beta-arrestin-1 [K04439]
  MAP3K10 (103598580): mitogen-activated protein kinase kinase kinase 10 [K04418; EC 2.7.11.25]
  MAPT (103598652): microtubule-associated protein tau [K04380]
  FGFR1 (103598755): fibroblast growth factor receptor 1 [K04362; EC 2.7.10.1]
  103598824: dual specificity mitogen-activated protein kinase kinase 5 [K04463; EC 2.7.12.2]
  MAX (103598878): protein max isoform X1 [K04453]
  103598977: cell division control protein 42 homolog isoform X1 [K04393]
  PPM1B (103599065): protein phosphatase 1B isoform X1 [K04461; EC 3.1.3.16]
  MAP2K3 (103599172): dual specificity mitogen-activated protein kinase kinase 3 [K04432; EC 2.7.12.2]
  103599185: transforming growth factor beta-1 [K13375]
  103599191: transforming growth factor beta-1 [K13375]
  ATF4 (103599295): cyclic AMP-dependent transcription factor ATF-4 [K04374]
  TAB1 (103599298): TGF-beta-activated kinase 1 and MAP3K7-binding protein 1 [K04403]
  MAP3K7 (103599396): mitogen-activated protein kinase kinase kinase 7 isoform X1 [K04427; EC 2.7.11.25]
  KRAS (103599501): GTPase KRas [K07827]
  CACNG6 (103599661): voltage-dependent calcium channel gamma-6 subunit isoform X1 [K04871]
  CACNG7 (103599662): voltage-dependent calcium channel gamma-7 subunit isoform X1 [K04872]
  CACNG8 (103599668): voltage-dependent calcium channel gamma-8 subunit [K04873]
  PRKCG (103599669): protein kinase C gamma type [K19663; EC 2.7.11.13]
  IL1RAP (103599674): interleukin-1 receptor accessory protein isoform X1 [K04723]
  CACNG2 (103599709): voltage-dependent calcium channel gamma-2 subunit [K04867]
  CACNG5 (103599846): voltage-dependent calcium channel gamma-5 subunit [K04870]
  PRKCA (103599847): protein kinase C alpha type [K02677; EC 2.7.11.13]
  BDNF (103599960): brain-derived neurotrophic factor isoform X1 [K04355]
  MAP2K2 (103600170): dual specificity mitogen-activated protein kinase kinase 2 isoform X1 [K04369; EC 2.7.12.2]
  103600263: serine/threonine-protein kinase PAK 1 [K04409; EC 2.7.11.1]
  MAP2K4 (103600274): dual specificity mitogen-activated protein kinase kinase 4 [K04430; EC 2.7.12.2]
  TAOK2 (103600311): serine/threonine-protein kinase TAO2 isoform X1 [K04429; EC 2.7.11.1]
  MAPK3 (103600324): mitogen-activated protein kinase 3 [K04371; EC 2.7.11.24]
  MAP3K1 (103600330): mitogen-activated protein kinase kinase kinase 1 [K04416; EC 2.7.11.25]
  RRAS2 (103600364): ras-related protein R-Ras2 [K07830]
  MAPKAPK2 (103600441): MAP kinase-activated protein kinase 2 [K04443; EC 2.7.11.1]
  PDGFB (103600468): platelet-derived growth factor subunit B isoform X1 [K17386]
  CACNG3 (103600501): voltage-dependent calcium channel gamma-3 subunit [K04868]
  DUSP8 (103600537): dual specificity protein phosphatase 8 [K04459; EC 3.1.3.16, 3.1.3.48]
  LAMTOR3 (103600693): ragulator complex protein LAMTOR3 isoform X1 [K04370]
  DUSP7 (103600714): dual specificity protein phosphatase 7 [K04459; EC 3.1.3.16, 3.1.3.48]
  MAPKAPK3 (103601056): MAP kinase-activated protein kinase 3 [K04444; EC 2.7.11.1]
  TRAF6 (103601167): TNF receptor-associated factor 6 [K03175; EC 2.3.2.27]
  RPS6KA6 (103601216): ribosomal protein S6 kinase alpha-6 isoform X1 [K04373; EC 2.7.11.1]
  FGFR2 (103601242): fibroblast growth factor receptor 2 isoform X1 [K05093; EC 2.7.10.1]
  MAP4K4 (103601302): mitogen-activated protein kinase kinase kinase kinase 4 [K04407; EC 2.7.11.1]
  CD14 (103601449): monocyte differentiation antigen CD14 [K04391]
  IGF1 (103601524): insulin-like growth factor I isoform X1 [K05459]
  MAP3K8 (103601711): mitogen-activated protein kinase kinase kinase 8 [K04415; EC 2.7.11.25]
  RPS6KA1 (103601761): ribosomal protein S6 kinase alpha-1 [K04373; EC 2.7.11.1]
  MAP3K6 (103601907): mitogen-activated protein kinase kinase kinase 6 isoform X1 [K04425; EC 2.7.11.25]
  ECSIT (103602098): evolutionarily conserved signaling intermediate in Toll pathway, mitochondrial isoform X1 [K04405]
  MYD88 (103602129): myeloid differentiation primary response protein MyD88 [K04729]
  FGF10 (103602136): fibroblast growth factor 10 isoform X1 [K04358]
  RELB (103602190): transcription factor RelB [K09253]
  RASA2 (103602272): ras GTPase-activating protein 2 [K08053]
  CACNA1I (103602281): voltage-dependent T-type calcium channel subunit alpha-1I [K04856]
  CACNA1F (103602700): voltage-dependent L-type calcium channel subunit alpha-1F [K04853]
  CDC25B (103602841): M-phase inducer phosphatase 2 isoform X1 [K05866; EC 3.1.3.48]
  TRADD (103602860): tumor necrosis factor receptor type 1-associated DEATH domain protein isoform X1 [K03171]
  PLA2G4F (103602980): cytosolic phospholipase A2 zeta [K16342; EC 3.1.1.4]
  PLA2G4B (103603004): cytosolic phospholipase A2 beta [K16342; EC 3.1.1.4]
  KDR (103603020): vascular endothelial growth factor receptor 2 [K05098; EC 2.7.10.1]
  TGFA (103603040): protransforming growth factor alpha isoform X1 [K08774]
  103603077: voltage-dependent calcium channel L type alpha-1D [K04851]
  PLA2G4D (103603245): cytosolic phospholipase A2 delta [K16342; EC 3.1.1.4]
  PLA2G4E (103603252): cytosolic phospholipase A2 epsilon [K16342; EC 3.1.1.4]
  103603521: mitogen-activated protein kinase 10 [K04440; EC 2.7.11.24]
  103603645: voltage-dependent calcium channel alpha-2/delta-3 [K04860]
  103603673: serine/threonine-protein kinase 3-like [K04412]
  FLT3 (103603769): receptor-type tyrosine-protein kinase FLT3 [K05092; EC 2.7.10.1]
  FGF23 (103603960): fibroblast growth factor 23 [K22428]
  VEGFD (103604028): vascular endothelial growth factor D [K05449]
  FGF19 (103604091): fibroblast growth factor 19 [K22603]
  MRAS (103604133): ras-related protein M-Ras isoform X1 [K07831]
  IKBKG (103604367): NF-kappa-B essential modulator [K07210]
  STK4 (103604429): serine/threonine-protein kinase 4 isoform X1 [K04411]
  PPP3R2 (103604521): calcineurin subunit B type 2 isoform X1 [K06268]
  103604564: insulin receptor [K04527; EC 2.7.10.1]
  103604574: voltage-dependent calcium channel N type alpha-1B [K04849]
  NF1 (103604608): neurofibromin [K08052]
  TGFB2 (103604625): transforming growth factor beta-2 isoform X1 [K13376]
  MKNK2 (103604671): MAP kinase-interacting serine/threonine-protein kinase 2 [K04372; EC 2.7.11.1]
  EPHA2 (103604709): ephrin type-A receptor 2 [K05103; EC 2.7.10.1]
  103604776: epidermal growth factor receptor-like [K04361; EC 2.7.10.1]
  103604998: fibroblast growth factor [K04358]
  FGF3 (103604999): fibroblast growth factor 3 [K04358]
  EFNA5 (103605022): ephrin-A5 [K05462]
  DUSP2 (103605028): dual specificity protein phosphatase 2 [K04459; EC 3.1.3.16, 3.1.3.48]
  ERBB2 (103605206): receptor tyrosine-protein kinase erbB-2 [K05083; EC 2.7.10.1]
  ATF2 (103605275): cyclic AMP-dependent transcription factor ATF-2 isoform X1 [K04450]
  TNFRSF1A (103605365): tumor necrosis factor receptor superfamily member 1A [K03158]
  103605698: RAC-gamma serine/threonine-protein kinase-like [K04456; EC 2.7.11.1]
  FOS (103605891): proto-oncogene c-Fos [K04379]
  RET (103605929): proto-oncogene tyrosine-protein kinase receptor Ret [K05126; EC 2.7.10.1]
  FASLG (103605950): tumor necrosis factor ligand superfamily member 6 [K04389]
  RAC2 (103606391): ras-related C3 botulinum toxin substrate 2 [K07860]
  MAPK9 (103606635): mitogen-activated protein kinase 9 isoform X1 [K04440; EC 2.7.11.24]
  103606904: mitogen-activated protein kinase kinase kinase kinase 3-like [K04406; EC 2.7.11.1]
  PTPN7 (103606935): tyrosine-protein phosphatase non-receptor type 7 isoform X1 [K18019; EC 3.1.3.48]
  FAS (103607184): tumor necrosis factor receptor superfamily member 6 [K04390]
  PPP5C (103607255): serine/threonine-protein phosphatase 5 [K04460; EC 3.1.3.16]
  PTPRR (103607312): receptor-type tyrosine-protein phosphatase R [K04458; EC 3.1.3.48]
  MAPK13 (103607428): mitogen-activated protein kinase 13 isoform X1 [K04441; EC 2.7.11.24]
  MAPK14 (103607442): mitogen-activated protein kinase 14 isoform X1 [K04441; EC 2.7.11.24]
  EFNA3 (103608309): ephrin-A3 isoform X1 [K05462]
  EFNA4 (103608324): ephrin-A4 isoform X1 [K05462]
  EFNA1 (103608346): ephrin-A1 [K05462]
  DUSP10 (103608456): dual specificity protein phosphatase 10 [K20216; EC 3.1.3.16, 3.1.3.48]
  CRK (103608491): adapter molecule crk isoform X1 [K04438]
  103609169: mitogen-activated protein kinase kinase kinase MLK4-like [K17534; EC 2.7.11.25]
  FGF6 (103609408): fibroblast growth factor 6 [K04358]
  103610047: TNF receptor-associated factor 2 [K03173; EC 2.3.2.27]
  FGF22 (103610085): fibroblast growth factor 22 [K04358]
  DUSP5 (103610259): LOW QUALITY PROTEIN: dual specificity protein phosphatase 5 [K04459; EC 3.1.3.16, 3.1.3.48]
  HSPB1 (103610401): LOW QUALITY PROTEIN: heat shock protein beta-1 [K04455]
  HRAS (103610513): GTPase HRas isoform X1 [K02833]
  103610657: voltage-dependent calcium channel gamma-4 [K04869]
  IL1R1 (103610948): interleukin-1 receptor type 1 [K04386]
  103610970: receptor-type tyrosine-protein kinase FLT3-like [K05092; EC 2.7.10.1]
  TRAF2 (103610988): TNF receptor-associated factor 2 [K03173; EC 2.3.2.27]
  103611005: angiopoietin 4 [K05467]

## Compounds on the reference map, across all species
Calcium cation; Diacylglycerol; Lipopolysaccharide; 3',5'-Cyclic AMP; D-myo-Inositol 1,4,5-trisphosphate

This pathway is MAPK signaling pathway - Galeopterus variegatus (Sunda flying lemur).
KEGG pathway gvr04010
Class: Environmental Information Processing > Signal transduction

The mitogen-activated protein kinase (MAPK) cascade is a highly conserved module that is involved in various cellular functions, including cell proliferation, differentiation and migration. Mammals express at least four distinctly regulated groups of MAPKs, extracellular signal-related kinases (ERK)-1/2, Jun amino-terminal kinases (JNK1/2/3), p38 proteins (p38alpha/beta/gamma/delta) and ERK5, that are activated by specific MAPKKs: MEK1/2 for ERK1/2, MKK3/6 for the p38, MKK4/7 (JNKK1/2) for the JNKs, and MEK5 for ERK5. Each MAPKK, however, can be activated by more than one MAPKKK, increasing the complexity and diversity of MAPK signalling. Presumably each MAPKKK confers responsiveness to distinct stimuli. For example, activation of ERK1/2 by growth factors depends on the MAPKKK c-Raf, but other MAPKKKs may activate ERK1/2 in response to pro-inflammatory stimuli.

## Related pathways
  Phosphatidylinositol signaling system; Cell cycle; p53 signaling pathway; Apoptosis; Wnt signaling pathway; TNF signaling pathway
